MapMan bin: Protein homeostasis > autophagy > nucleation complexes > regulatory kinase component VPS15
Species: Lonicera japonica
Database: MapMan bin assignment (PLAZA 5.0)
Identifier: 19.3.2.4
Parent bin: Protein homeostasis > autophagy > nucleation complexes

Genes assigned to this bin (1):
- Lj7C667T4
